Carbon fixation pathways in prokaryotes - Methanofervidicoccus sp. A16
KEGG pathway metf00720
Organism: Methanofervidicoccus sp. A16 (Prokaryotes > Archaea > Methanobacteriota > Methanofervidicoccus)
Derived from the reference map by orthology, which does not show that the pathway is active here.
Class: Metabolism > Energy metabolism

Incomplete reductive citrate cycle, acetyl-CoA => oxoglutarate (module M00620, complete in this genome):
(1) Acetyl-CoA => Pyruvate. 2 Reduced ferredoxin + Acetyl-CoA + CO2 + 2 H+ <=> 2 Oxidized ferredoxin + Pyruvate + CoA (R01196, EC 1.2.7.1, 1.2.7.11). Catalysed by pyruvate ferredoxin oxidoreductase alpha subunit: porA (CFE53_05945); pyruvate ferredoxin oxidoreductase beta subunit: CFE53_05950; pyruvate ferredoxin oxidoreductase delta subunit: CFE53_05940; pyruvate ferredoxin oxidoreductase gamma subunit: CFE53_05935; 2-oxoglutarate/2-oxoacid ferredoxin oxidoreductase subunit alpha: CFE53_02180; 2-oxoglutarate/2-oxoacid ferredoxin oxidoreductase subunit beta: CFE53_00350.
(2) Pyruvate => Oxaloacetate. ATP + Pyruvate + HCO3- <=> ADP + Orthophosphate + Oxaloacetate (R00344, EC 6.4.1.1). Catalysed by pyruvate carboxylase subunit A: accC (CFE53_03675); pyruvate carboxylase subunit B: oadA (CFE53_03680).
(3) Oxaloacetate => (S)-Malate. (S)-Malate + NAD+ <=> Oxaloacetate + NADH + H+ (R00342, EC 1.1.1.37). Catalysed by malate dehydrogenase: CFE53_06380.
(4) (S)-Malate <=> Fumarate. (S)-Malate <=> Fumarate + H2O (R01082, EC 4.2.1.2). Catalysed by fumarate hydratase subunit alpha: CFE53_01520; fumarate hydratase subunit beta: CFE53_06500.
(5) Fumarate <=> Succinate. Fumarate + Coenzyme M + Coenzyme B <=> Succinate + Coenzyme M 7-mercaptoheptanoylthreonine-phosphate heterodisulfide (R10660, EC 1.3.4.1). Catalysed by fumarate reductase (CoM/CoB) subunit B: CFE53_06830.
(6) Succinate => Succinyl-CoA. ATP + Succinate + CoA <=> ADP + Orthophosphate + Succinyl-CoA (R00405, EC 6.2.1.5). Catalysed by succinyl-CoA synthetase alpha subunit: CFE53_06205; succinyl-CoA synthetase beta subunit: CFE53_02725.
(7) Succinyl-CoA => 2-Oxoglutarate. 2 Reduced ferredoxin + Succinyl-CoA + CO2 + 2 H+ <=> 2 Oxidized ferredoxin + 2-Oxoglutarate + CoA (R01197, EC 1.2.7.11, 1.2.7.3). Catalysed by 2-oxoglutarate/2-oxoacid ferredoxin oxidoreductase subunit alpha: CFE53_02180; 2-oxoglutarate/2-oxoacid ferredoxin oxidoreductase subunit beta: CFE53_00350; 2-oxoglutarate ferredoxin oxidoreductase subunit delta: CFE53_05040; 2-oxoglutarate ferredoxin oxidoreductase subunit gamma: CFE53_00345.

Further reactions:
  Acetoacetyl-CoA => Acetyl-CoA. 2 Acetyl-CoA <=> CoA + Acetoacetyl-CoA (R00238, EC 2.3.1.9). Catalysed by acetyl-CoA C-acetyltransferase: CFE53_03090.
  Pyruvate => Phosphoenolpyruvate. ATP + Pyruvate + H2O <=> AMP + Phosphoenolpyruvate + Orthophosphate (R00199, EC 2.7.9.2). Catalysed by pyruvate, water dikinase: CFE53_04385.
  CO2 => CO. CO + H2O + 2 Oxidized ferredoxin <=> CO2 + 2 Reduced ferredoxin + 2 H+ (R07157, EC 1.2.7.4). Catalysed by anaerobic carbon-monoxide dehydrogenase iron sulfur subunit: CFE53_05955, CFE53_05960.
  CO + 5-Methyltetrahydrofolate => Acetyl-CoA + Tetrahydrofolate. Tetrahydrofolate + Acetyl-CoA <=> 5-Methyltetrahydrofolate + CoA + CO (R10243, EC 2.1.1.258, 2.3.1.169). Catalysed by acetyl-CoA decarbonylase/synthase, CODH/ACS complex subunit delta: cdhD (CFE53_01055); acetyl-CoA decarbonylase/synthase, CODH/ACS complex subunit gamma: CFE53_01060.

Other genes on the map:
  CFE53_06655: fumarate reductase subunit

Modules complete in this genome:
  Incomplete reductive citrate cycle, acetyl-CoA => oxoglutarate (M00620)
